A KEGG organism pathway
Organism: Alteromonas macleodii English Channel 673 (Prokaryotes > Bacteria > other Gammaproteobacteria > Alteromonas)
Genes are placed on KEGG's reference pathway by orthology. The organism may not use every step.

[Reaction sequence 1]
1. D-Galactose <=> alpha-D-Galactose (R10619, EC 5.1.3.3). Catalysed by aldose 1-epimerase: AMEC673_00935.
2. alpha-D-Galactose => alpha-D-Galactose 1-phosphate. ATP + alpha-D-Galactose <=> ADP + alpha-D-Galactose 1-phosphate (R01092, EC 2.7.1.6). Catalysed by galactokinase: AMEC673_00945.
3. alpha-D-Galactose 1-phosphate + UDP-glucose <=> UDP-alpha-D-galactose + D-Glucose 1-phosphate. UDP-glucose + alpha-D-Galactose 1-phosphate <=> D-Glucose 1-phosphate + UDP-alpha-D-galactose (R00955, EC 2.7.7.12). Catalysed by UDPglucose--hexose-1-phosphate uridylyltransferase: AMEC673_00940.
4. UDP-alpha-D-galactose <=> UDP-glucose. UDP-glucose <=> UDP-alpha-D-galactose (R00291, EC 5.1.3.2). Catalysed by UDP-glucose 4-epimerase: AMEC673_04405.

[Further reactions]
  D-Tagatose 6-phosphate <=> D-Tagatose 1,6-bisphosphate. D-Tagatose 6-phosphate + ATP <=> D-Tagatose 1,6-bisphosphate + ADP (R03236, EC 2.7.1.11). Catalysed by 6-phosphofructokinase 1: AMEC673_09645.
  D-Tagatose 6-phosphate <=> D-Tagatose 1,6-bisphosphate. CTP + D-Tagatose 6-phosphate <=> CDP + D-Tagatose 1,6-bisphosphate (R03237, EC 2.7.1.11). Catalysed by 6-phosphofructokinase 1: AMEC673_09645.
  D-Tagatose 6-phosphate <=> D-Tagatose 1,6-bisphosphate. UTP + D-Tagatose 6-phosphate <=> UDP + D-Tagatose 1,6-bisphosphate (R03238, EC 2.7.1.11). Catalysed by 6-phosphofructokinase 1: AMEC673_09645.
  D-Tagatose 6-phosphate <=> D-Tagatose 1,6-bisphosphate. ITP + D-Tagatose 6-phosphate <=> IDP + D-Tagatose 1,6-bisphosphate (R03239, EC 2.7.1.11). Catalysed by 6-phosphofructokinase 1: AMEC673_09645.
  Lactose => alpha-D-Glucose + D-Galactose. Lactose + H2O <=> alpha-D-Glucose + D-Galactose (R01678, EC 3.2.1.23). Catalysed by beta-galactosidase: lacZ (AMEC673_01155).
  alpha-D-Glucose <=> alpha-D-Glucose 6-phosphate. ATP + alpha-D-Glucose <=> ADP + alpha-D-Glucose 6-phosphate (R01786, EC 2.7.1.2). Catalysed by glucokinase: AMEC673_11530.
  Galactan => D-Galactose. Galactan + H2O <=> D-Galactose + Galactan (R01105, EC 3.2.1.23). Catalysed by beta-galactosidase: lacZ.
  alpha-D-Galactosyl-(1->3)-1D-myo-inositol <=> D-Galactose + myo-Inositol. alpha-D-Galactosyl-(1->3)-1D-myo-inositol + H2O <=> myo-Inositol + D-Galactose (R01194, EC 3.2.1.22). Catalysed by alpha-galactosidase: AMEC673_00970.
  Raffinose => Sucrose. Raffinose + H2O <=> D-Galactose + Sucrose (R01103, EC 3.2.1.22). Catalysed by alpha-galactosidase: AMEC673_00970.
  Sucrose => D-Glucose + D-Fructose. Sucrose + H2O <=> D-Fructose + D-Glucose (R00801, EC 3.2.1.20). Catalysed by alpha-glucosidase: AMEC673_13675.
  Melibiose => D-Galactose + D-Glucose. Melibiose + H2O <=> D-Galactose + D-Glucose (R01101, EC 3.2.1.22). Catalysed by alpha-galactosidase: AMEC673_00970.
  Stachyose => D-Galactose + Raffinose. Stachyose + H2O <=> Raffinose + D-Galactose (R03634, EC 3.2.1.22). Catalysed by alpha-galactosidase: AMEC673_00970.
  D-Gal alpha 1->6D-Gal alpha 1->6D-Glucose => Melibiose + D-Galactose. D-Gal alpha 1->6D-Gal alpha 1->6D-Glucose + H2O <=> D-Galactose + Melibiose (R05549, EC 3.2.1.22). Catalysed by alpha-galactosidase: AMEC673_00970.
  D-Glucose 1-phosphate <=> UDP-glucose. UTP + D-Glucose 1-phosphate <=> Diphosphate + UDP-glucose (R00289, EC 2.7.7.9). Catalysed by UTP--glucose-1-phosphate uridylyltransferase: AMEC673_04460.
  D-Glucose 1-phosphate <=> alpha-D-Glucose 6-phosphate (R00959, EC 5.4.2.2). Catalysed by phosphoglucomutase: AMEC673_07030.
  3-beta-D-Galactosyl-sn-glycerol <=> Glycerol + D-Galactose. 3-beta-D-Galactosyl-sn-glycerol + H2O <=> D-Galactose + Glycerol (R01104, EC 3.2.1.22). Catalysed by alpha-galactosidase: AMEC673_00970.
  Epimelibiose <=> D-Mannose + D-Galactose. Epimelibiose + H2O <=> D-Mannose + D-Galactose (R01329, EC 3.2.1.22). Catalysed by alpha-galactosidase: AMEC673_00970.
  Melibiitol <=> D-Sorbitol + D-Galactose. Melibiitol + H2O <=> D-Sorbitol + D-Galactose (R02926, EC 3.2.1.22). Catalysed by alpha-galactosidase: AMEC673_00970.

Name of this pathway: Galactose metabolism - Alteromonas macleodii English Channel 673
KEGG pathway amg00052
Class: Metabolism > Carbohydrate metabolism

[Modules complete in this genome]
  Galactose degradation, Leloir pathway, galactose => alpha-D-glucose-1P (M00632)
  UDP-Gal biosynthesis, Gal => UDP-Gal (M00554)
